Myo-inositol degradation into D-glucuronate in Macleaya cordata

Class: Polyol metabolism. Proteins placed by automatic annotation (unreviewed entries).

Sub-pathway: D-glucuronate from myo-inositol
Step 1 of 1: inositol oxygenase (EC 1.13.99.1). Genes: BVC80_1361g15 (A0A200QVH1), BVC80_1361g14 (A0A200QVI0), BVC80_1361g16 (A0A200QVJ5)
  myo-inositol + O2 = D-glucuronate + H2O + H(+) [RHEA:23696]
